CDP-diacylglycerol biosynthesis in Eubacterium ruminantium

Class: Phospholipid metabolism. Proteins placed by automatic annotation (unreviewed entries).

Sub-pathway: CDP-diacylglycerol from sn-glycerol 3-phosphate
Step 3 of 3: phosphatidate cytidylyltransferase (EC 2.7.7.41). Genes: SAMN02745110_01266 (A0A1T4MLS3)
  a 1,2-diacyl-sn-glycero-3-phosphate + CTP + H(+) = a CDP-1,2-diacyl-sn-glycerol + diphosphate [RHEA:16229]
